Propanoyl-CoA degradation in Ciceribacter lividus

Class: Metabolic intermediate metabolism. Proteins placed by automatic annotation (unreviewed entries).

Sub-pathway: succinyl-CoA from propanoyl-CoA
Step 1 of 3: propionyl-CoA carboxylase (EC 6.4.1.3). Genes: DFR48_11630 (A0A6I7HJ88)
  propanoyl-CoA + hydrogencarbonate + ATP = (S)-methylmalonyl-CoA + ADP + phosphate + H(+) [RHEA:23720]
